Organism: Homo sapiens
Evidence: text mining, prediction, high-throughput screens or automatic expansion of pathway diagrams; not curated as such by hand

Text-mined or predicted regulation:
- Transcription factors without a cited paper, each regulates transcription of [this gene product]: CEBPA, E2F1, E2F4, ETS1, FOS, FOXA1, GATA3, PRDM14, TFAP2C [PAZAR, DoRothEA confidence D]

Target: LMAN2L
Identifier: Q9H0V9
Protein name: VIP36-like protein